Cysteine and methionine metabolism - Phascolarctobacterium faecium
KEGG pathway pfac00270
Organism: Phascolarctobacterium faecium (Prokaryotes > Bacteria > other Bacillota > Phascolarctobacterium)
The steps and any description are KEGG's general ones. This genome's genes are matched to them by orthology.
Class: Metabolism > Amino acid metabolism

Cysteine biosynthesis, serine => cysteine (module M00021, complete in this genome)
(1) L-Serine <=> O-Acetyl-L-serine. L-Serine + Acetyl-CoA <=> O-Acetyl-L-serine + CoA (R00586, EC 2.3.1.30). Catalysed by serine O-acetyltransferase: cysE (PFJ30894_00014).
(2) O-Acetyl-L-serine + Hydrogen sulfide => L-Cysteine. O-Acetyl-L-serine + Hydrogen sulfide <=> L-Cysteine + Acetate (R00897, EC 2.5.1.47). Catalysed by cysteine synthase: cysK1 (PFJ30894_00345).

Methionine biosynthesis, aspartate => homoserine => methionine (module M00017, partly present)
(1) L-Aspartate => 4-Phospho-L-aspartate. ATP + L-Aspartate <=> ADP + 4-Phospho-L-aspartate (R00480, EC 2.7.2.4). Catalysed by aspartate kinase: lysC_1 (PFJ30894_01692), lysC_2 (PFJ30894_01840).
(2) 4-Phospho-L-aspartate => L-Aspartate 4-semialdehyde. L-Aspartate 4-semialdehyde + Orthophosphate + NADP+ <=> 4-Phospho-L-aspartate + NADPH + H+ (R02291, EC 1.2.1.11). Catalysed by aspartate-semialdehyde dehydrogenase: asd (PFJ30894_01693).
(3) L-Aspartate 4-semialdehyde <=> L-Homoserine. L-Homoserine + NAD+ <=> L-Aspartate 4-semialdehyde + NADH + H+ (R01773, EC 1.1.1.3). Catalysed by homoserine dehydrogenase: hom (PFJ30894_01648). Alternatively: L-Homoserine + NADP+ <=> L-Aspartate 4-semialdehyde + NADPH + H+ (R01775, EC 1.1.1.3). Catalysed by homoserine dehydrogenase: hom.
(4) L-Homoserine <=> O-Succinyl-L-homoserine. Reaction R01777. No gene is listed for this step.
(5) O-Succinyl-L-homoserine => L-Cystathionine. Reaction R03260. No gene is listed for this step.
(6) From the product of step 3: L-Homoserine => O-Phospho-L-homoserine. ATP + L-Homoserine <=> ADP + O-Phospho-L-homoserine (R01771, EC 2.7.1.39). Catalysed by homoserine kinase: thrB (PFJ30894_01649).
(7) O-Phospho-L-homoserine => L-Cystathionine. Reaction R13363. No gene is listed for this step.
(8) L-Cystathionine => L-Homocysteine. Reaction R01286. No gene is listed for this step.
(9) L-Homocysteine => L-Methionine. 5-Methyltetrahydrofolate + L-Homocysteine <=> Tetrahydrofolate + L-Methionine (R00946, EC 2.1.1.13). Catalysed by 5-methyltetrahydrofolate--homocysteine methyltransferase: metH (PFJ30894_02328).

Methionine degradation (module M00035, partly present)
(1) L-Methionine => S-Adenosyl-L-methionine. Orthophosphate + Diphosphate + S-Adenosyl-L-methionine <=> ATP + L-Methionine + H2O (R00177, EC 2.5.1.6). Catalysed by S-adenosylmethionine synthetase: metK (PFJ30894_01585).
(2) S-Adenosyl-L-methionine => S-Adenosyl-L-homocysteine. Reaction R04858. No gene is listed for this step.
(3) S-Adenosyl-L-homocysteine => L-Homocysteine. S-Adenosyl-L-homocysteine + H2O <=> Adenosine + L-Homocysteine (R00192, EC 3.13.2.1). Catalysed by adenosylhomocysteinase: ahcY (PFJ30894_01662).
(4) L-Serine + L-Homocysteine => L-Cystathionine. Reaction R01290. No gene is listed for this step.

Further reactions
* S-Adenosyl-L-methionine => S-Adenosylmethioninamine. S-Adenosyl-L-methionine + H+ <=> S-Adenosylmethioninamine + CO2 (R00178, EC 4.1.1.50). Catalysed by S-adenosylmethionine decarboxylase: speD (PFJ30894_01145), speH (PFJ30894_02146).
* S-Adenosylmethioninamine => 5'-Methylthioadenosine. S-Adenosylmethioninamine + Putrescine <=> 5'-Methylthioadenosine + Spermidine (R01920, EC 2.5.1.16). Catalysed by spermidine synthase: speE (PFJ30894_01146).
* 5'-Methylthioadenosine => S-Methyl-5-thio-D-ribose 1-phosphate. 5'-Methylthioadenosine + Orthophosphate <=> Adenine + S-Methyl-5-thio-D-ribose 1-phosphate (R01402, EC 2.4.2.28). Catalysed by purine-nucleoside/S-methyl-5'-thioadenosine phosphorylase / adenosine deaminase: PFJ30894_01419.
* S-Methyl-5-thio-D-ribose 1-phosphate <=> S-Methyl-5-thio-D-ribulose 1-phosphate (R04420, EC 5.3.1.23). Catalysed by methylthioribose-1-phosphate isomerase: mtnA (PFJ30894_01661).
* 5'-Methylthioadenosine => 5'-S-Methyl-5'-thioinosine. 5'-Methylthioadenosine + H2O <=> 5'-S-Methyl-5'-thioinosine + Ammonia (R09660, EC 3.5.4.31). Catalysed by 5-methylthioadenosine/S-adenosylhomocysteine deaminase: mtaD (PFJ30894_01664).
* 5'-S-Methyl-5'-thioinosine => S-Methyl-5-thio-D-ribose 1-phosphate. 5'-S-Methyl-5'-thioinosine + Orthophosphate <=> Hypoxanthine + S-Methyl-5-thio-D-ribose 1-phosphate (R09668, EC 2.4.2.44). Catalysed by 5'-methylthioinosine phosphorylase: PFJ30894_01660.
* S-Inosyl-L-homocysteine => S-Adenosyl-L-homocysteine. S-Adenosyl-L-homocysteine + H2O <=> S-Inosyl-L-homocysteine + Ammonia (R00193, EC 3.5.4.28). Catalysed by 5-methylthioadenosine/S-adenosylhomocysteine deaminase: mtaD.
* 3-Sulfino-L-alanine => 3-Sulfinylpyruvate. 3-Sulfino-L-alanine + 2-Oxoglutarate <=> 3-Sulfinylpyruvate + L-Glutamate (R02619, EC 2.6.1.1). Catalysed by aspartate aminotransferase: aspC_1 (PFJ30894_01276), PFJ30894_01510.
* Mercaptopyruvate => 3-Mercaptolactate. 3-Mercaptolactate + NAD+ <=> Mercaptopyruvate + NADH + H+ (R03104, EC 1.1.1.27). Catalysed by L-lactate dehydrogenase: ldhB (PFJ30894_02211).
* L-Cysteine <=> Mercaptopyruvate. L-Cysteine + 2-Oxoglutarate <=> Mercaptopyruvate + Glutamate (R00896, EC 2.6.1.1). Catalysed by aspartate aminotransferase: aspC_1, PFJ30894_01510.
* L-Cysteate <=> 3-Sulfopyruvate. L-Cysteate + 2-Oxoglutarate <=> 3-Sulfopyruvate + L-Glutamate (R02433, EC 2.6.1.1). Catalysed by aspartate aminotransferase: aspC_1, PFJ30894_01510.
* L-Serine => Dehydroalanine. L-Serine <=> Dehydroalanine + H2O (R00590, EC 4.3.1.17). Catalysed by L-serine dehydratase: sdhA (PFJ30894_00107), sdhB (PFJ30894_00108).
* O-Phospho-L-serine <=> 3-Phosphonooxypyruvate. O-Phospho-L-serine + 2-Oxoglutarate <=> 3-Phosphonooxypyruvate + L-Glutamate (R04173, EC 2.6.1.52). Catalysed by phosphoserine aminotransferase: serC (PFJ30894_02192).
* 3-Phosphonooxypyruvate <=> 3-Phospho-D-glycerate. 3-Phospho-D-glycerate + NAD+ <=> 3-Phosphonooxypyruvate + NADH + H+ (R01513, EC 1.1.1.95). Catalysed by D-3-phosphoglycerate dehydrogenase / 2-oxoglutarate reductase: serA (PFJ30894_00986).
* O-Phospho-L-serine => L-Cysteine. O-Phospho-L-serine + Hydrogen sulfide <=> L-Cysteine + Orthophosphate (R07274, EC 2.5.1.47). Catalysed by cysteine synthase: cysK1.

Modules complete in this genome
* Cysteine biosynthesis, serine => cysteine (M00021)
